MapMan bin: Protein modification > phosphorylation > CK protein kinase superfamily
Species: Tripterygium wilfordii
Database: MapMan bin assignment (PLAZA 5.0)
Identifier: 18.4.4
Parent bin: Protein modification > phosphorylation
Child terms with annotated genes: Protein modification > phosphorylation > CK protein kinase superfamily > protein kinase (CKL) (8); Protein modification > phosphorylation > CK protein kinase superfamily > protein kinase (MLK) (8)

Protein modification > phosphorylation > CK protein kinase superfamily > protein kinase (CKL) (8):
TWI09G1022, TWI12G1199, TWI32G0900, TWI32G1024, TWI34G0498, TWI63G0056, TWI73G1081, TWI75G1326

Protein modification > phosphorylation > CK protein kinase superfamily > protein kinase (MLK) (8):
TWI18G0858, TWI32G0980, TWI34G0358, TWI34G1182, TWI60G1466, TWI60G1485, TWI63G0859, TWI75G0309
